A KEGG organism pathway
Organism: Stenotrophomonas oahuensis (Prokaryotes > Bacteria > other Gammaproteobacteria > Stenotrophomonas)
The steps and any description are KEGG's general ones. This genome's genes are matched to them by orthology.

## Reaction sequence 1
1. Phosphatidate => CDP-diacylglycerol. CTP + Phosphatidate <=> Diphosphate + CDP-diacylglycerol (R01799, EC 2.7.7.41). Catalysed by phosphatidate cytidylyltransferase: PDM29_05050, PDM29_13870.
2. CDP-diacylglycerol => Phosphatidylserine. CDP-diacylglycerol + L-Serine <=> CMP + Phosphatidylserine (R01800, EC 2.7.8.8). Catalysed by CDP-diacylglycerol---serine O-phosphatidyltransferase: pssA (PDM29_10435), PDM29_19475.
3. Phosphatidylserine => Phosphatidylethanolamine. Phosphatidylserine <=> Phosphatidylethanolamine + CO2 (R02055, EC 4.1.1.65). Catalysed by phosphatidylserine decarboxylase: asd (PDM29_01035).

## Further reactions
* 1,2-Diacyl-sn-glycerol => Phosphatidate. ATP + 1,2-Diacyl-sn-glycerol <=> ADP + Phosphatidate (R02240, EC 2.7.1.107). Catalysed by diacylglycerol kinase (ATP): PDM29_11035.
* Phosphatidylcholine => Choline phosphate + 1,2-Diacyl-sn-glycerol. Phosphatidylcholine + H2O <=> 1,2-Diacyl-sn-glycerol + Choline phosphate (R01312, EC 3.1.4.3). Catalysed by phospholipase C: PDM29_08285.
* Phosphatidylcholine => 1-Acyl-sn-glycero-3-phosphocholine. Phosphatidylcholine + H2O <=> 1-Acyl-sn-glycero-3-phosphocholine + Fatty acid (R01315, EC 3.1.1.4). Catalysed by phospholipase A1/A2: PDM29_20345.
* Phosphatidylcholine => 2-Acyl-sn-glycero-3-phosphocholine. Phosphatidylcholine + H2O <=> 2-Acyl-sn-glycero-3-phosphocholine + Fatty acid (R01316, EC 3.1.1.32). Catalysed by phospholipase A1/A2: PDM29_20345; cGAMP-activated phospholipase: PDM29_17200.
* sn-Glycero-3-phosphocholine => sn-Glycerol 3-phosphate + Choline. sn-Glycero-3-phosphocholine + H2O <=> Choline + sn-Glycerol 3-phosphate (R01030, EC 3.1.4.46). Catalysed by glycerophosphoryl diester phosphodiesterase: PDM29_07130.
* sn-Glycerol 3-phosphate <=> Glycerone phosphate. sn-Glycerol 3-phosphate + NAD+ <=> Glycerone phosphate + NADH + H+ (R00842, EC 1.1.1.94). Catalysed by glycerol-3-phosphate dehydrogenase (NAD(P)+): PDM29_08000.
* sn-Glycerol 3-phosphate <=> Glycerone phosphate. sn-Glycerol 3-phosphate + NADP+ <=> Glycerone phosphate + NADPH + H+ (R00844, EC 1.1.1.94). Catalysed by glycerol-3-phosphate dehydrogenase (NAD(P)+): PDM29_08000.
* sn-Glycerol 3-phosphate <=> Glycerone phosphate. sn-Glycerol 3-phosphate + FAD <=> Glycerone phosphate + FADH2 (R00848, EC 1.1.5.3). Catalysed by glycerol-3-phosphate dehydrogenase: glpD (PDM29_04455).
* sn-Glycerol 3-phosphate => 1-Acyl-sn-glycerol 3-phosphate. sn-Glycerol 3-phosphate + Acyl-CoA <=> 1-Acyl-sn-glycerol 3-phosphate + CoA (R00851, EC 2.3.1.15). Catalysed by glycerol-3-phosphate O-acyltransferase: plsB (PDM29_07555).
* Phosphatidylserine => 2-Acyl-sn-glycero-3-phosphoserine. Phosphatidylserine + H2O <=> 2-Acyl-sn-glycero-3-phosphoserine + Fatty acid (R04034, EC 3.1.1.32). Catalysed by phospholipase A1/A2: PDM29_20345; cGAMP-activated phospholipase: PDM29_17200.
* Phosphatidylethanolamine => Ethanolamine phosphate + 1,2-Diacyl-sn-glycerol. Phosphatidylethanolamine + H2O <=> 1,2-Diacyl-sn-glycerol + Ethanolamine phosphate (R02052, EC 3.1.4.3). Catalysed by phospholipase C: PDM29_08285.
* Phosphatidylethanolamine => 1-Acyl-sn-glycero-3-phosphoethanolamine. Phosphatidylethanolamine + H2O <=> 1-Acyl-sn-glycero-3-phosphoethanolamine + Fatty acid (R02053, EC 3.1.1.4). Catalysed by phospholipase A1/A2: PDM29_20345.
* sn-Glycero-3-phosphoethanolamine => Ethanolamine + sn-Glycerol 3-phosphate. sn-Glycero-3-phosphoethanolamine + H2O <=> Ethanolamine + sn-Glycerol 3-phosphate (R01470, EC 3.1.4.46). Catalysed by glycerophosphoryl diester phosphodiesterase: PDM29_07130.
* Phosphatidylethanolamine => 2-Acyl-sn-glycero-3-phosphoethanolamine. Phosphatidylethanolamine + H2O <=> 2-Acyl-sn-glycero-3-phosphoethanolamine + Fatty acid (R02054, EC 3.1.1.32). Catalysed by phospholipase A1/A2: PDM29_20345; cGAMP-activated phospholipase: PDM29_17200.
* CDP-diacylglycerol => Phosphatidate. CDP-diacylglycerol + H2O <=> CMP + Phosphatidate (R01797, EC 3.6.1.26). Catalysed by CDP-diacylglycerol pyrophosphatase: PDM29_18855.
* CDP-diacylglycerol => Phosphatidylglycerophosphate. CDP-diacylglycerol + sn-Glycerol 3-phosphate <=> CMP + Phosphatidylglycerophosphate (R01801, EC 2.7.8.5). Catalysed by CDP-diacylglycerol---glycerol-3-phosphate 3-phosphatidyltransferase: pgsA (PDM29_14550).
* Phosphatidylglycerophosphate => Phosphatidylglycerol. Phosphatidylglycerophosphate + H2O <=> Phosphatidylglycerol + Orthophosphate (R02029, EC 3.1.3.27). Catalysed by phosphatidylglycerophosphatase C: PDM29_05400.
* Phosphatidylglycerol => 1,2-Diacyl-sn-glycerol + 1,2-Diacyl-sn-glycerol. Phosphatidylglycerol + H2O <=> 1,2-Diacyl-sn-glycerol + sn-Glycerol 3-phosphate (R02027, EC 3.1.4.3). Catalysed by phospholipase C: PDM29_08285.
* Phosphatidylglycerol => Cardiolipin. 2 Phosphatidylglycerol <=> Cardiolipin + Glycerol (R07390, EC 2.7.8.-). Catalysed by cardiolipin synthase A/B: cls (PDM29_06585), cls (PDM29_07220).
* Phosphatidylglycerol => Cardiolipin. Phosphatidylglycerol + Phosphatidylethanolamine <=> Cardiolipin + Ethanolamine (R11062, EC 2.7.8.-). Catalysed by cardiolipin synthase C: PDM29_01620.

The pathway described above: Glycerophospholipid metabolism - Stenotrophomonas oahuensis
KEGG pathway sou00564
Class: Metabolism > Lipid metabolism

## Modules complete in this genome
* Phosphatidylethanolamine (PE) biosynthesis, PA => PS => PE (M00093)
